Cell cycle organisation > mitosis and meiosis > meiotic recombination > meiotic crossover > class I interference-sensitive crossover pathway > SHOC1-PTD heterodimer > endonuclease component SHOC1/ZIP2
Oryza sativa ssp. indica, MapMan bin assignment (PLAZA 5.0)

Identifier: 13.3.5.5.1.4.2
Parent bin: Cell cycle organisation > mitosis and meiosis > meiotic recombination > meiotic crossover > class I interference-sensitive crossover pathway > SHOC1-PTD heterodimer

Genes assigned to this bin (1):
- OsR498G0204405600.01
